A KEGG organism pathway
Organism: Garra rufa (doctor fish) (Eukaryotes > Animals > Fishes > Cypriniformes)
The steps and any description are KEGG's general ones. This genome's genes are matched to them by orthology.

[Reactions]
  Ammonia => Carbamoyl phosphate. 2 ATP + Ammonia + CO2 + H2O <=> 2 ADP + Orthophosphate + Carbamoyl phosphate (R00149, EC 6.3.4.16). Catalysed by carbamoyl-phosphate synthase (ammonia): cps1 (141336370).
  Ammonia => L-Glutamine. ATP + L-Glutamate + Ammonia <=> ADP + Orthophosphate + L-Glutamine (R00253, EC 6.3.1.2). Catalysed by glutamine synthetase: 141292431, 141292534, glula (141344223), glulb (141346933).
  L-Glutamate <=> Ammonia. L-Glutamate + NAD+ + H2O <=> 2-Oxoglutarate + Ammonia + NADH + H+ (R00243, EC 1.4.1.3). Catalysed by glutamate dehydrogenase (NAD(P)+): glud1b (141297447), glud1a (141325385).
  L-Glutamate <=> Ammonia. L-Glutamate + NADP+ + H2O <=> 2-Oxoglutarate + Ammonia + NADPH + H+ (R00248, EC 1.4.1.3). Catalysed by glutamate dehydrogenase (NAD(P)+): glud1b, glud1a.
  CO2 => HCO3-. HCO3- + H+ <=> CO2 + H2O (R10092, EC 4.2.1.1). Catalysed by carbonic anhydrase: ca9 (141299141), car15 (141299689), ca5a (141301143), ca12 (141301679), ca7 (141331018), ca14 (141343072), ca8 (141344174); carbonic anhydrase 2: ca2 (141300112), cahz (141344203); carbonic anhydrase 4: 141284901, 141285350, ca4c (141291903), 141335704, 141335809.

The pathway described above: Nitrogen metabolism - Garra rufa (doctor fish)
KEGG pathway grf00910
Class: Metabolism > Energy metabolism
